EMBL GEMs Gordonia malaquae NBRC 108250: 4 hydroxyphenylacetate catabolism
Organism: Gordonia malaquae NBRC 108250
4 reactions and 1 gene.
The model file names no subsystems; reactions are grouped by the subsystem or pathway that their identifiers have in BiGG, VMH, KEGG or MetaCyc, so a group may be only a fragment of its pathway.

1. 4 hydroxyphenylacetate 3 monooxygenase FADH2, EC 1.14.14.9
   FADH2 + O2 + 4-Hydroxyphenylacetate → FAD + H2O + 3-4-Dihydroxyphenylacetate  (cytosol)

2. 3 4 dihydroxyphenylacetate 2 3 dioxygenase, EC 1.13.11.15
   O2 + 3-4-Dihydroxyphenylacetate → H+ + 2-Hydroxy-5-carboxymethylmuconate-Semialdehyde  (cytosol)

3. 5 carboxymethyl 2 hydroxymuconate delta isomerase, EC 5.3.3.10
   5-Carboxymethyl-2-hydroxymuconate → 5-Carboxy-2-oxohept-3-enedioate  (cytosol)

4. 5 carboxy 2 oxohept 3 enedioate decarboxylation
   H+ + 5-Carboxy-2-oxohept-3-enedioate → CO2 + 2-Hydroxyhepta-2-4-dienedioate  (cytosol)
   Genes: WP_008378096.1